7-cyano-7-deazaguanine biosynthesis in Pedobacter ginsenosidimutans

Class: Purine metabolism. Proteins placed by automatic annotation (unreviewed entries).

Member: 6-carboxytetrahydropterin synthase (EC 4.1.2.50). Genes: ASU31_15700 (A0A0T5VN55)
  7,8-dihydroneopterin 3'-triphosphate + H2O = 6-carboxy-5,6,7,8-tetrahydropterin + triphosphate + acetaldehyde + 2 H(+) [RHEA:27966]
Member: 7-carboxy-7-deazaguanine synthase (EC 4.3.99.3). Genes: queE (ASU31_20840, A0A0T5VJT0)
  6-carboxy-5,6,7,8-tetrahydropterin + H(+) = 7-carboxy-7-carbaguanine + NH4(+) [RHEA:27974]
